595468.4 (emmamglass/ProbioticsAndWomensHealth): Thiamine metabolism
Organism: Gleimia hominis
5 reactions and 5 genes.
The model file names no subsystems; reactions are grouped by the subsystem or pathway that their identifiers have in BiGG, VMH, KEGG or MetaCyc, so a group may be only a fragment of its pathway.
Gene identifiers with a prefix, such as gez:FE251_08620, appear to be sequence matches in KEGG and can belong to other species.

reaction | equation | compartment | EC | gene rule | PMID
rxn27845_c: 1-Deoxy-D-Xylulose-5-Phosphate Synthase | Pyruvate + H+ + Glyceraldehyde3-phosphate => CO2 + 1-deoxy-D-xylulose5-phosphate | cytosol | 2.2.1.7 | gez:FE251_08620 | -
rxn38718_c: ATP:thiamin-phosphate phosphotransferase | Thiamine phosphate + ATP => ADP + TPP | cytosol | 2.7.4.16 | amy:ADJ76_02195 | -
rxn32226_c: Thiamine Pyrophosphokinase | Thiamin + ATP <=> AMP + TPP + H+ | cytosol | 2.7.6.2 | kro:BVG79_00560 | -
rxn31790_c: Thiamin Diphosphate Phosphohydrolase | H2O + TPP <=> Phosphate + H+ + Thiamine phosphate | cytosol | 3.6.1.15 | tpyo:X956_08190 or psuu:Psuf_007680 | -
rxn33098_c: Rxnqt-4191.D | H2O + Thiamine phosphate => Phosphate + H+ + Thiamin | cytosol | 3.1.3.-, 3.1.3.100, 3.1.3.2 | tpyo:X956_08190 or psuu:Psuf_007680 | -